Glycerophospholipid metabolism in Vombatus ursinus

Class: Membrane lipid metabolism. Proteins placed by automatic annotation (unreviewed entries).

Member: glycerone-phosphate O-acyltransferase (EC 2.3.1.42). Genes: GNPAT (A0A4X2L6N2)
  dihydroxyacetone phosphate + an acyl-CoA = a 1-acylglycerone 3-phosphate + CoA [RHEA:17657]
  dihydroxyacetone phosphate + hexadecanoyl-CoA = 1-hexadecanoylglycerone 3-phosphate + CoA [RHEA:40715]
Member: glycerone-phosphate O-acyltransferase (EC 2.3.1.42). Genes: GNPAT (A0A4X2KYG3)
  dihydroxyacetone phosphate + hexadecanoyl-CoA = 1-hexadecanoylglycerone 3-phosphate + CoA [RHEA:40715]
  dihydroxyacetone phosphate + an acyl-CoA = a 1-acylglycerone 3-phosphate + CoA [RHEA:17657]
